Organism: Draconibacterium sediminis. Proteins placed by automatic annotation (unreviewed entries).

Sub-pathway: L-leucine from 3-methyl-2-oxobutanoate
Step 1 of 4: 2-isopropylmalate synthase (EC 2.3.3.13). Genes: leuA (LH29_13590, A0A0D8J979)
  3-methyl-2-oxobutanoate + acetyl-CoA + H2O = (2S)-2-isopropylmalate + CoA + H(+) [RHEA:21524]
Step 2 of 4: 3-isopropylmalate dehydratase (EC 4.2.1.33). Genes: leuD (LH29_13580, A0A0D8J8T2), leuC (LH29_13585, A0A0D8JBV7)
  (2R,3S)-3-isopropylmalate = (2S)-2-isopropylmalate [RHEA:32287]
Step 3 of 4: 3-isopropylmalate dehydrogenase (EC 1.1.1.85). Genes: leuB (LH29_13570, A0A0D8J9T6)
  (2R,3S)-3-isopropylmalate + NAD(+) = 4-methyl-2-oxopentanoate + CO2 + NADH [RHEA:32271]
Step 4 of 4: branched-chain-amino-acid transaminase (EC 2.6.1.42). Genes: LH29_01340 (A0A0D8JBV9)
  L-isoleucine + 2-oxoglutarate = (S)-3-methyl-2-oxopentanoate + L-glutamate [RHEA:24801]
  L-valine + 2-oxoglutarate = 3-methyl-2-oxobutanoate + L-glutamate [RHEA:24813]
  L-leucine + 2-oxoglutarate = 4-methyl-2-oxopentanoate + L-glutamate [RHEA:18321]

Pathway: L-leucine biosynthesis (amino-acid biosynthesis) in Draconibacterium sediminis.
